Organism: Ananas comosus
Source: MapMan bin assignment (PLAZA 5.0)

Genes assigned to this bin (1):
- Aco017676

MapMan bin: Protein translocation > nucleus > nucleocytoplasmic transport > nuclear pore complex (NPC) > outer ring > scaffold nucleoporin (NUP133)
Identifier: 23.5.1.1.1.3
Parent bin: Protein translocation > nucleus > nucleocytoplasmic transport > nuclear pore complex (NPC) > outer ring
